One subsystem of EMBL GEMs Vibrio metschnikovii CIP 69 14, a genome-scale metabolic model of Vibrio metschnikovii CIP 69 14: 103 reactions and 37 genes.
The model file names no subsystems; reactions are grouped by the subsystem or pathway that their identifiers have in BiGG, VMH, KEGG or MetaCyc, so a group may be only a fragment of its pathway.

- Acetoacetyl-ACP + H+ + NADPH ⇌ (3R)-3-Hydroxyacyl-[acyl-carrier protein] + NADP+ in the cytosol. 3-oxoacyl-[acyl-carrier-protein] reductase (n-C4:0) (EC 1.1.1.100), encoded by DYH36_RS03255 [WP_004395800_1] or fabG [WP_040904873_1].
- (3R)-3-Hydroxyacyl-[acyl-carrier protein] → But-2-enoyl-[acyl-carrier protein] + H2O in the cytosol. 3-hydroxyacyl-[acyl-carrier-protein] dehydratase (n-C4:0) (EC 4.2.1.58), encoded by fabA [WP_004395285_1] or WP_040904085.1.
- But-2-enoyl-[acyl-carrier protein] + H+ + NADPH → Butyryl-ACP (n-C4:0ACP) + NADP+ in the cytosol. Enoyl-[acyl-carrier-protein] reductase (NADPH) (n-C4:0) (EC 2.3.1.86), no gene assigned.
- Butyryl-ACP (n-C4:0ACP) + H+ + Malonyl-[acyl-carrier protein] → 3-Oxohexanoyl-[acyl-carrier protein] + Acyl carrier protein + CO2 in the cytosol. 3-oxoacyl-[acyl-carrier-protein] synthase (n-C6:0) (EC 2.3.1.86), encoded by fabB [WP_004394781_1] or DYH36_RS13710 [WP_004396686_1] or fabF [WP_040904872_1].
- 3-Oxohexanoyl-[acyl-carrier protein] + H+ + NADPH ⇌ (R)-3-Hydroxyhexanoyl-[acyl-carrier protein] + NADP+ in the cytosol. 3-oxoacyl-[acyl-carrier-protein] reductase (n-C6:0) (EC 2.3.1.86), encoded by DYH36_RS03255 [WP_004395800_1] or fabG [WP_040904873_1].
- (R)-3-Hydroxyhexanoyl-[acyl-carrier protein] → H2O + Trans-Hex-2-enoyl-[acyl-carrier protein] in the cytosol. 3-hydroxyacyl-[acyl-carrier-protein] dehydratase (n-C6:0) (EC 4.2.1.59), encoded by fabA [WP_004395285_1] or WP_040904085.1.
- H+ + NADH + Trans-Hex-2-enoyl-[acyl-carrier protein] → Hexanoyl-ACP (n-C6:0ACP) + NAD+ in the cytosol. Enoyl-[acyl-carrier-protein] reductase (NADH) (n-C6:0) (EC 2.3.1.-), no gene assigned.
- H+ + Hexanoyl-ACP (n-C6:0ACP) + Malonyl-[acyl-carrier protein] → 3-Oxooctanoyl-[acyl-carrier protein] + Acyl carrier protein + CO2 in the cytosol. 3-oxoacyl-[acyl-carrier-protein] synthase (n-C8:0) (EC 2.3.1.86), encoded by fabB [WP_004394781_1] or DYH36_RS13710 [WP_004396686_1] or fabF [WP_040904872_1].
- 3-Oxooctanoyl-[acyl-carrier protein] + H+ + NADPH ⇌ (R)-3-Hydroxyoctanoyl-[acyl-carrier protein] + NADP+ in the cytosol. 3-oxoacyl-[acyl-carrier-protein] reductase (n-C8:0) (EC 2.3.1.86), encoded by DYH36_RS03255 [WP_004395800_1] or fabG [WP_040904873_1].
- (R)-3-Hydroxyoctanoyl-[acyl-carrier protein] → H2O + Trans-Oct-2-enoyl-[acyl-carrier protein] in the cytosol. 3-hydroxyacyl-[acyl-carrier-protein] dehydratase (n-C8:0) (EC 4.2.1.59), encoded by fabA [WP_004395285_1] or WP_040904085.1.
- H+ + NADH + Trans-Oct-2-enoyl-[acyl-carrier protein] → NAD+ + Octanoyl-ACP (n-C8:0ACP) in the cytosol. Enoyl-[acyl-carrier-protein] reductase (NADH) (n-C8:0) (EC 2.3.1.-), no gene assigned.
- H+ + Malonyl-[acyl-carrier protein] + Octanoyl-ACP (n-C8:0ACP) → 3-Oxodecanoyl-[acyl-carrier protein] + Acyl carrier protein + CO2 in the cytosol. 3-oxoacyl-[acyl-carrier-protein] synthase (n-C10:0) (EC 2.3.1.86), encoded by fabB [WP_004394781_1] or DYH36_RS13710 [WP_004396686_1] or fabF [WP_040904872_1].
- 3-Oxodecanoyl-[acyl-carrier protein] + H+ + NADPH ⇌ (R)-3-Hydroxydecanoyl-[acyl-carrier protein] + NADP+ in the cytosol. 3-oxoacyl-[acyl-carrier-protein] reductase (n-C10:0) (EC 2.3.1.86), encoded by DYH36_RS03255 [WP_004395800_1] or fabG [WP_040904873_1].
- (R)-3-Hydroxydecanoyl-[acyl-carrier protein] → H2O + Trans-Dec-2-enoyl-[acyl-carrier protein] in the cytosol. 3-hydroxyacyl-[acyl-carrier-protein] dehydratase (n-C10:0) (EC 4.2.1.59), encoded by fabA [WP_004395285_1] or WP_040904085.1.
- Trans-Dec-2-enoyl-[acyl-carrier protein] ⇌ Cis-dec-3-enoyl-[acyl-carrier protein] (n-C10:1) in the cytosol. Trans-2-decenoyl-ACP isomerase, encoded by fabA [WP_004395285_1].
- Cis-dec-3-enoyl-[acyl-carrier protein] (n-C10:1) + H+ + Malonyl-[acyl-carrier protein] → 3-oxo-cis-dodec-5-enoyl-[acyl-carrier protein] + Acyl carrier protein + CO2 in the cytosol. 3-oxoacyl-[acyl-carrier-protein] synthase (n-C12:1) (EC 2.3.1.41), encoded by fabB [WP_004394781_1] or DYH36_RS13710 [WP_004396686_1].
- 3-oxo-cis-dodec-5-enoyl-[acyl-carrier protein] + H+ + NADPH → (R)-3-hydroxy-cis-dodec-5-enoyl-[acyl-carrier protein] + NADP+ in the cytosol. 3-oxoacyl-[acyl-carrier-protein] reductase (n-C12:1) (EC 1.1.1.100), encoded by DYH36_RS03255 [WP_004395800_1] or fabG [WP_040904873_1].
- (R)-3-hydroxy-cis-dodec-5-enoyl-[acyl-carrier protein] → H2O + Trans-3-cis-5-dodecenoyl-[acyl-carrier protein] in the cytosol. 3-hydroxyacyl-[acyl-carrier-protein] dehydratase (n-C12:1) (EC 4.2.1.61), encoded by fabA [WP_004395285_1] or WP_040904085.1.
- H+ + NADH + Trans-3-cis-5-dodecenoyl-[acyl-carrier protein] → Cis-dodec-5-enoyl-[acyl-carrier protein] (n-C12:1) + NAD+ in the cytosol. Enoyl-[acyl-carrier-protein] reductase (NADH) (n-C12:1) (EC 1.3.1.9), no gene assigned.
- Cis-dodec-5-enoyl-[acyl-carrier protein] (n-C12:1) + H+ + Malonyl-[acyl-carrier protein] → 3-oxo-cis-myristol-7-eoyl-[acyl-carrier protein] + Acyl carrier protein + CO2 in the cytosol. 3-oxoacyl-[acyl-carrier-protein] synthase (n-C14:1) (EC 2.3.1.41), encoded by fabB [WP_004394781_1] or DYH36_RS13710 [WP_004396686_1].
- 3-oxo-cis-myristol-7-eoyl-[acyl-carrier protein] + H+ + NADPH → (R)-3-hydroxy-cis-myristol-7-eoyl-[acyl-carrier protein] + NADP+ in the cytosol. 3-oxoacyl-[acyl-carrier-protein] reductase (n-C14:1) (EC 1.1.1.100), encoded by DYH36_RS03255 [WP_004395800_1] or fabG [WP_040904873_1].
- (R)-3-hydroxy-cis-myristol-7-eoyl-[acyl-carrier protein] → H2O + Trans-3-cis-7-myristoleoyl-[acyl-carrier protein] in the cytosol. 3-hydroxyacyl-[acyl-carrier-protein] dehydratase (n-C14:1) (EC 4.2.1.61), encoded by fabA [WP_004395285_1] or WP_040904085.1.
- H+ + NADPH + Trans-3-cis-7-myristoleoyl-[acyl-carrier protein] → NADP+ + Cis-tetradec-7-enoyl-[acyl-carrier protein] (n-C14:1) in the cytosol. Enoyl-[acyl-carrier-protein] reductase (NADPH) (n-C14:1) (EC 1.3.1.10), no gene assigned.
- H+ + Malonyl-[acyl-carrier protein] + Cis-tetradec-7-enoyl-[acyl-carrier protein] (n-C14:1) → 3-oxo-cis-palm-9-eoyl-[acyl-carrier protein] + Acyl carrier protein + CO2 in the cytosol. 3-oxoacyl-[acyl-carrier-protein] synthase (n-C16:1) (EC 2.3.1.41), encoded by fabB [WP_004394781_1] or DYH36_RS13710 [WP_004396686_1].
- 3-oxo-cis-palm-9-eoyl-[acyl-carrier protein] + H+ + NADPH → (R)-3-hydroxy-cis-palm-9-eoyl-[acyl-carrier protein] + NADP+ in the cytosol. 3-oxoacyl-[acyl-carrier-protein] reductase (n-C16:1) (EC 1.1.1.100), encoded by DYH36_RS03255 [WP_004395800_1] or fabG [WP_040904873_1].
- (R)-3-hydroxy-cis-palm-9-eoyl-[acyl-carrier protein] → H2O + Trans-3-cis-9-palmitoleoyl-[acyl-carrier protein] in the cytosol. 3-hydroxyacyl-[acyl-carrier-protein] dehydratase (n-C16:1) (EC 4.2.1.61), encoded by fabA [WP_004395285_1] or WP_040904085.1.
- H+ + NADPH + Trans-3-cis-9-palmitoleoyl-[acyl-carrier protein] → Cis-hexadec-9-enoyl-[acyl-carrier protein] (n-C16:1) + NADP+ in the cytosol. Enoyl-[acyl-carrier-protein] reductase (NADPH) (n-C16:1) (EC 1.3.1.10), no gene assigned.
- H+ + Cis-hexadec-9-enoyl-[acyl-carrier protein] (n-C16:1) + Malonyl-[acyl-carrier protein] → 3-oxo-cis-vacc-11-enoyl-[acyl-carrier protein] + Acyl carrier protein + CO2 in the cytosol. 3-oxoacyl-[acyl-carrier-protein] synthase (n-C18:1) (EC 2.3.1.179), encoded by fabB [WP_004394781_1] or DYH36_RS13710 [WP_004396686_1] or fabF [WP_040904872_1].
- 3-oxo-cis-vacc-11-enoyl-[acyl-carrier protein] + H+ + NADPH → (R)-3-hydroxy-cis-vacc-11-enoyl-[acyl-carrier protein] + NADP+ in the cytosol. 3-oxoacyl-[acyl-carrier-protein] reductase (n-C18:1) (EC 1.1.1.100), encoded by DYH36_RS03255 [WP_004395800_1] or fabG [WP_040904873_1].
- (R)-3-hydroxy-cis-vacc-11-enoyl-[acyl-carrier protein] → H2O + Trans-3-cis-11-vacceoyl-[acyl-carrier protein] in the cytosol. 3-hydroxyacyl-[acyl-carrier-protein] dehydratase (n-C18:1) (EC 4.2.1.61), encoded by fabA [WP_004395285_1] or WP_040904085.1.
- H+ + NADH + Trans-3-cis-11-vacceoyl-[acyl-carrier protein] → NAD+ + Cis-octadec-11-enoyl-[acyl-carrier protein] (n-C18:1) in the cytosol. Enoyl-[acyl-carrier-protein] reductase (NADH) (n-C18:1) (EC 1.3.1.9), no gene assigned.
- Acyl carrier protein + ATP + Tetradecanoate (n-C14:0) → AMP + Myristoyl-ACP (n-C14:0ACP) + Diphosphate in the cytosol. Acyl-[acyl-carrier-protein] synthetase (n-C14:0) (EC 6.2.1.20), encoded by DYH36_RS04570 [WP_004395554_1].
- H+ + Malonyl-[acyl-carrier protein] + Myristoyl-ACP (n-C14:0ACP) → 3-Oxohexadecanoyl-[acyl-carrier protein] + Acyl carrier protein + CO2 in the cytosol. 3-oxoacyl-[acyl-carrier-protein] synthase (n-C16:0) (EC 2.3.1.86), encoded by fabB [WP_004394781_1] or DYH36_RS13710 [WP_004396686_1] or fabF [WP_040904872_1].
- 3-Oxohexadecanoyl-[acyl-carrier protein] + H+ + NADPH ⇌ R-3-hydroxypalmitoyl-[acyl-carrier protein] + NADP+ in the cytosol. 3-oxoacyl-[acyl-carrier-protein] reductase (n-C16:0) (EC 2.3.1.86), encoded by DYH36_RS03255 [WP_004395800_1] or fabG [WP_040904873_1].
- R-3-hydroxypalmitoyl-[acyl-carrier protein] → H2O + Trans-Hexadec-2-enoyl-[acyl-carrier protein] in the cytosol. 3-hydroxyacyl-[acyl-carrier-protein] dehydratase (n-C16:0) (EC 4.2.1.59), encoded by fabA [WP_004395285_1] or WP_040904085.1.
- H+ + NADH + Trans-Hexadec-2-enoyl-[acyl-carrier protein] → NAD+ + Palmitoyl-ACP (n-C16:0ACP) in the cytosol. Enoyl-[acyl-carrier-protein] reductase (NADH) (n-C16:0) (EC 1.3.1.9), no gene assigned.
- H+ + Malonyl-[acyl-carrier protein] + Palmitoyl-ACP (n-C16:0ACP) → 3-Oxooctadecanoyl-[acyl-carrier protein] + Acyl carrier protein + CO2 in the cytosol. 3-oxoacyl-[acyl-carrier-protein] synthase (n-C18:0) (EC 2.3.1.41), encoded by fabB [WP_004394781_1] or DYH36_RS13710 [WP_004396686_1] or fabF [WP_040904872_1].
- 3-Oxooctadecanoyl-[acyl-carrier protein] + H+ + NADPH ⇌ (R)-3-Hydroxyoctadecanoyl-[acyl-carrier protein] + NADP+ in the cytosol. 3-oxoacyl-[acyl-carrier-protein] reductase (n-C18:0) (EC 1.1.1.100), encoded by DYH36_RS03255 [WP_004395800_1] or fabG [WP_040904873_1].
- (R)-3-Hydroxyoctadecanoyl-[acyl-carrier protein] → H2O + Trans-octadec-2-enoyl-[acyl-carrier protein] in the cytosol. 3-hydroxyacyl-[acyl-carrier-protein] dehydratase (n-C18:0) (EC 4.2.1.61), encoded by fabA [WP_004395285_1] or WP_040904085.1.
- H+ + NADH + Trans-octadec-2-enoyl-[acyl-carrier protein] → NAD+ + Octadecanoyl-ACP (n-C18:0ACP) in the cytosol. Enoyl-[acyl-carrier-protein] reductase (NADH) (n-C18:0) (EC 1.3.1.9), no gene assigned.
- Acyl carrier protein + ATP + Tetradecenoate (n-C14:1) → AMP + Diphosphate + Cis-tetradec-7-enoyl-[acyl-carrier protein] (n-C14:1) in the cytosol. Acyl-[acyl-carrier-protein] synthetase  (n-C14:1) (EC 6.2.1.20), encoded by DYH36_RS04570 [WP_004395554_1].
- Acyl carrier protein + ATP + Hexadecanoate (n-C16:0) → AMP + Palmitoyl-ACP (n-C16:0ACP) + Diphosphate in the cytosol. Acyl-[acyl-carrier-protein] synthetase  (n-C16:0) (EC 6.2.1.20), encoded by DYH36_RS04570 [WP_004395554_1].
- Acyl carrier protein + ATP + Hexadecenoate (n-C16:1) → AMP + Cis-hexadec-9-enoyl-[acyl-carrier protein] (n-C16:1) + Diphosphate in the cytosol. Acyl-[acyl-carrier-protein] synthetase  (n-C16:1), encoded by DYH36_RS04570 [WP_004395554_1].
- Acyl carrier protein + ATP + Octadecenoate (n-C18:1) → AMP + Cis-octadec-11-enoyl-[acyl-carrier protein] (n-C18:1) + Diphosphate in the cytosol. Acyl-[acyl-carrier-protein] synthetase  (n-C18:1), encoded by DYH36_RS04570 [WP_004395554_1].
- Acyl carrier protein + ATP + Octadecanoate (n-C18:0) → AMP + Octadecanoyl-ACP (n-C18:0ACP) + Diphosphate in the cytosol. Acyl-[acyl-carrier-protein] synthetase  (n-C18:0) (EC 6.2.1.20), encoded by DYH36_RS04570 [WP_004395554_1].
- Acyl carrier protein + ATP + Dodecanoate (n-C12:0) → AMP + Dodecanoyl-ACP (n-C12:0ACP) + Diphosphate in the cytosol. Acyl-[acyl-carrier-protein] synthetase  (n-C12:0) (EC 6.2.1.), encoded by DYH36_RS04570 [WP_004395554_1].
- Dodecanoyl-ACP (n-C12:0ACP) + H+ + Malonyl-[acyl-carrier protein] → 3-Oxotetradecanoyl-[acyl-carrier protein] + Acyl carrier protein + CO2 in the cytosol. 3-oxoacyl-[acyl-carrier-protein] synthase (n-C14:0) (EC 2.3.1.86), encoded by fabB [WP_004394781_1] or DYH36_RS13710 [WP_004396686_1] or fabF [WP_040904872_1].
- 3-Oxotetradecanoyl-[acyl-carrier protein] + H+ + NADPH ⇌ (R)-3-Hydroxytetradecanoyl-[acyl-carrier protein] + NADP+ in the cytosol. 3-oxoacyl-[acyl-carrier-protein] reductase (n-C14:0) (EC 2.3.1.86), encoded by DYH36_RS03255 [WP_004395800_1] or fabG [WP_040904873_1].
- (R)-3-Hydroxytetradecanoyl-[acyl-carrier protein] → H2O + Trans-Tetradec-2-enoyl-[acyl-carrier protein] in the cytosol. 3-hydroxyacyl-[acyl-carrier-protein] dehydratase (n-C14:0) (EC 4.2.1.59), encoded by fabA [WP_004395285_1] or WP_040904085.1.
- H+ + NADH + Trans-Tetradec-2-enoyl-[acyl-carrier protein] → Myristoyl-ACP (n-C14:0ACP) + NAD+ in the cytosol. Enoyl-[acyl-carrier-protein] reductase (NADH) (n-C14:0) (EC 2.3.1.-), no gene assigned.
- Acyl carrier protein + ATP + Decanoate (n-C10:0) → AMP + Decanoyl-ACP (n-C10:0ACP) + Diphosphate in the cytosol. Acyl-[acyl-carrier-protein] synthetase  (n-C10:0) (EC 6.2.1.20), encoded by DYH36_RS04570 [WP_004395554_1].
- Decanoyl-ACP (n-C10:0ACP) + H+ + Malonyl-[acyl-carrier protein] → 3-Oxododecanoyl-[acyl-carrier protein] + Acyl carrier protein + CO2 in the cytosol. 3-oxoacyl-[acyl-carrier-protein] synthase (n-C12:0) (EC 2.3.1.86), encoded by fabB [WP_004394781_1] or DYH36_RS13710 [WP_004396686_1] or fabF [WP_040904872_1].
- 3-Oxododecanoyl-[acyl-carrier protein] + H+ + NADPH ⇌ (R)-3-Hydroxydodecanoyl-[acyl-carrier protein] + NADP+ in the cytosol. 3-oxoacyl-[acyl-carrier-protein] reductase (n-C12:0) (EC 2.3.1.86), encoded by DYH36_RS03255 [WP_004395800_1] or fabG [WP_040904873_1].
- (R)-3-Hydroxydodecanoyl-[acyl-carrier protein] → H2O + Trans-Dodec-2-enoyl-[acyl-carrier protein] in the cytosol. 3-hydroxyacyl-[acyl-carrier-protein] dehydratase (n-C12:0) (EC 4.2.1.59), encoded by fabA [WP_004395285_1] or WP_040904085.1.
- H+ + NADH + Trans-Dodec-2-enoyl-[acyl-carrier protein] → Dodecanoyl-ACP (n-C12:0ACP) + NAD+ in the cytosol. Enoyl-[acyl-carrier-protein] reductase (NADH) (n-C12:0) (EC 2.3.1.-), no gene assigned.
- Acyl carrier protein + ATP + Octanoate (n-C8:0) → AMP + Octanoyl-ACP (n-C8:0ACP) + Diphosphate in the cytosol. Acyl-[acyl-carrier-protein] synthetase  (n-C8:0) (EC 6.2.1.), encoded by DYH36_RS04570 [WP_004395554_1].
- 2 D-Alanine + ATP ⇌ ADP + D-Alanyl-D-alanine + H+ + Phosphate in the cytosol. D-alanine-D-alanine ligase (reversible) (EC 6.3.2.4), encoded by DYH36_RS14865 [WP_004396333_1].
- D-Alanyl-D-alanine + ATP + UDP-N-acetylmuramoyl-L-alanyl-D-gamma-glutamyl-meso-2,6-diaminopimelate → ADP + H+ + Phosphate + UDP-N-acetylmuramoyl-L-alanyl-D-glutamyl-meso-2,6-diaminopimeloyl-D-alanyl-D-alanine in the cytosol. UDP-N-acetylmuramoyl-L-alanyl-D-glutamyl-meso-2,6-diaminopimeloyl-D-alanyl-D-alanine synthetase (EC 6.3.2.10), encoded by DYH36_RS02445 [WP_004395953_1].
- Undecaprenyl phosphate + UDP-N-acetylmuramoyl-L-alanyl-D-glutamyl-meso-2,6-diaminopimeloyl-D-alanyl-D-alanine → Undecaprenyl-diphospho-N-acetylmuramoyl-L-alanyl-D-glutamyl-meso-2,6-diaminopimeloyl-D-alanyl-D-alanine + UMP in the cytosol. Phospho-N-acetylmuramoyl-pentapeptide-transferase (meso-2,6-diaminopimelate) (EC 2.7.8.13), encoded by mraY [WP_004395952_1].
- UDP-N-acetyl-D-glucosamine + Undecaprenyl-diphospho-N-acetylmuramoyl-L-alanyl-D-glutamyl-meso-2,6-diaminopimeloyl-D-alanyl-D-alanine → H+ + Undecaprenyl-diphospho-N-acetylmuramoyl-(N-acetylglucosamine)-L-ala-D-glu-meso-2,6-diaminopimeloyl-D-ala-D-ala + UDP in the cytosol. UDP-N-acetylglucosamine-N-acetylmuramyl-(pentapeptide)pyrophosphoryl-undecaprenol N-acetylglucosamine transferase (EC 2.4.1.227), encoded by murG [WP_040904681_1].
- Ethanolamine → Acetaldehyde + Ammonium in the cytosol. Ethanolamine ammonia-lyase (EC 4.3.1.7), encoded by eutC [WP_004394004_1] and DYH36_RS17615 [WP_004394006_1].
- ATP [cytosol] + CoA [cytosol] + Decanoate (n-C10:0) [periplasm] + H+ [periplasm] → AMP [cytosol] + Decanoyl-CoA (n-C10:0CoA) [cytosol] + H+ [cytosol] + Diphosphate [cytosol]. Fatty-acid-CoA ligase (decanoate transport via vectoral Co-A coupling), encoded by WP_004395537.1 or fadD [WP_040904178_1].
- Decanoyl-CoA (n-C10:0CoA) + H2O → CoA + Decanoate (n-C10:0) + H+ in the cytosol. Fatty-acid-CoA thioesterase (decanoate) (EC 3.1.2.2), encoded by tesB [WP_004395547_1].
- ATP [cytosol] + CoA [cytosol] + Dodecanoate (n-C12:0) [periplasm] + H+ [periplasm] → AMP [cytosol] + Dodecanoyl-CoA (n-C12:0CoA) [cytosol] + H+ [cytosol] + Diphosphate [cytosol]. Fatty-acid-CoA ligase (dodecanoate transport via vectoral Co-A coupling), encoded by WP_004395537.1 or fadD [WP_040904178_1].
- Dodecanoyl-CoA (n-C12:0CoA) + H2O → CoA + Dodecanoate (n-C12:0) + H+ in the cytosol. Fatty-acid-CoA thioesterase (dodecanoate) (EC 3.1.2.2), encoded by tesB [WP_004395547_1].
- ATP [cytosol] + CoA [cytosol] + H+ [periplasm] + Tetradecanoate (n-C14:0) [periplasm] → AMP [cytosol] + H+ [cytosol] + Diphosphate [cytosol] + Tetradecanoyl-CoA (n-C14:0CoA) [cytosol]. Fatty-acid-CoA ligase (tetradecanoate transport via vectoral Co-A coupling), encoded by WP_004395537.1 or fadD [WP_040904178_1].
- H2O + Tetradecanoyl-CoA (n-C14:0CoA) → CoA + H+ + Tetradecanoate (n-C14:0) in the cytosol. Fatty-acid-CoA thioesterase (tetradecanoate) (EC 3.1.2.2), encoded by tesB [WP_004395547_1] or DYH36_RS13550 [WP_004396713_1].
- ATP [cytosol] + CoA [cytosol] + H+ [periplasm] + Tetradecenoate (n-C14:1) [periplasm] → AMP [cytosol] + H+ [cytosol] + Diphosphate [cytosol] + Tetradecenoyl-CoA (n-C14:1CoA) [cytosol]. Fatty-acid-CoA ligase (tetradecenoate transport via vectoral Co-A coupling), encoded by fadD [WP_040904178_1].
- H2O + Tetradecenoyl-CoA (n-C14:1CoA) → CoA + H+ + Tetradecenoate (n-C14:1) in the cytosol. Fatty-acid-CoA thioesterase (tetradecenoate), encoded by tesB [WP_004395547_1].
- ATP [cytosol] + CoA [cytosol] + H+ [periplasm] + Hexadecanoate (n-C16:0) [periplasm] → AMP [cytosol] + H+ [cytosol] + Palmitoyl-CoA (n-C16:0CoA) [cytosol] + Diphosphate [cytosol]. Fatty-acid-CoA ligase (hexadecanoate transport via vectoral Co-A coupling), encoded by WP_004395537.1 or fadD [WP_040904178_1].
- H2O + Palmitoyl-CoA (n-C16:0CoA) → CoA + H+ + Hexadecanoate (n-C16:0) in the cytosol. Fatty-acid-CoA thioesterase (hexadecanoate) (EC 3.1.2.22), encoded by tesB [WP_004395547_1] or DYH36_RS13550 [WP_004396713_1].
- ATP [cytosol] + CoA [cytosol] + H+ [periplasm] + Hexadecenoate (n-C16:1) [periplasm] → AMP [cytosol] + H+ [cytosol] + Hexadecenoyl-CoA (n-C16:1CoA) [cytosol] + Diphosphate [cytosol]. Fatty-acid-CoA ligase (hexadecenoate transport via vectoral Co-A coupling), encoded by fadD [WP_040904178_1].
- H2O + Hexadecenoyl-CoA (n-C16:1CoA) → CoA + H+ + Hexadecenoate (n-C16:1) in the cytosol. Fatty-acid-CoA thioesterase (hexadecenoate), encoded by tesB [WP_004395547_1] or DYH36_RS13550 [WP_004396713_1].
- ATP [cytosol] + CoA [cytosol] + H+ [periplasm] + Octadecanoate (n-C18:0) [periplasm] → AMP [cytosol] + H+ [cytosol] + Diphosphate [cytosol] + Stearoyl-CoA (n-C18:0CoA) [cytosol]. Fatty-acid-CoA ligase (octadecanoate transport via vectoral Co-A coupling), encoded by fadD [WP_040904178_1].
- H2O + Stearoyl-CoA (n-C18:0CoA) → CoA + H+ + Octadecanoate (n-C18:0) in the cytosol. Fatty-acid-CoA thioesterase (octadecanoate) (EC 3.1.2.2), encoded by tesB [WP_004395547_1].
- ATP [cytosol] + CoA [cytosol] + H+ [periplasm] + Octadecenoate (n-C18:1) [periplasm] → AMP [cytosol] + H+ [cytosol] + Octadecenoyl-CoA (n-C18:1CoA) [cytosol] + Diphosphate [cytosol]. Fatty-acid-CoA ligase (octadecenoate transport via vectoral Co-A coupling), encoded by fadD [WP_040904178_1].
- H2O + Octadecenoyl-CoA (n-C18:1CoA) → CoA + H+ + Octadecenoate (n-C18:1) in the cytosol. Fatty-acid-CoA thioesterase (octadecenoate), encoded by tesB [WP_004395547_1].
- ATP [cytosol] + CoA [cytosol] + H+ [periplasm] + Hexanoate (n-C6:0) [periplasm] → AMP [cytosol] + H+ [cytosol] + Hexanoyl-CoA (n-C6:0CoA) [cytosol] + Diphosphate [cytosol]. Fatty-acid-CoA ligase (hexanoate transport via vectoral Co-A coupling), encoded by WP_004395537.1 or fadD [WP_040904178_1].
- H2O + Hexanoyl-CoA (n-C6:0CoA) → CoA + H+ + Hexanoate (n-C6:0) in the cytosol. Fatty-acid-CoA thioesterase (hexanoate), encoded by tesB [WP_004395547_1].
- ATP [cytosol] + CoA [cytosol] + H+ [periplasm] + Octanoate (n-C8:0) [periplasm] → AMP [cytosol] + H+ [cytosol] + Octanoyl-CoA (n-C8:0CoA) [cytosol] + Diphosphate [cytosol]. Fatty-acid-CoA ligase (octanoate transport via vectoral Co-A coupling), encoded by WP_004395537.1 or fadD [WP_040904178_1].
- H2O + Octanoyl-CoA (n-C8:0CoA) → CoA + H+ + Octanoate (n-C8:0) in the cytosol. Fatty-acid-CoA thioesterase (octanoate), encoded by tesB [WP_004395547_1].
- Acetyl-CoA + D-Glucosamine 1-phosphate → N-Acetyl-D-glucosamine 1-phosphate + CoA + H+ in the cytosol. Glucosamine-1-phosphate N-acetyltransferase (EC 2.3.1.157), encoded by glmU [WP_040905767_1].
- N-Acetyl-D-glucosamine 1-phosphate + H+ + UTP → Diphosphate + UDP-N-acetyl-D-glucosamine in the cytosol. UDP-N-acetylglucosamine diphosphorylase (EC 2.7.7.23), encoded by glmU [WP_040905767_1].
- Phosphoenolpyruvate + UDP-N-acetyl-D-glucosamine → Phosphate + UDP-N-acetyl-3-O-(1-carboxyvinyl)-D-glucosamine in the cytosol. UDP-N-acetylglucosamine 1-carboxyvinyltransferase (EC 2.5.1.7), encoded by murA [WP_004394595_1].
- H+ + NADPH + UDP-N-acetyl-3-O-(1-carboxyvinyl)-D-glucosamine → NADP+ + UDP-N-acetylmuramate in the cytosol. UDP-N-acetylenolpyruvoylglucosamine reductase (EC 1.3.1.98), no gene assigned.
- L-Alanine + ATP + UDP-N-acetylmuramate → ADP + H+ + Phosphate + UDP-N-acetylmuramoyl-L-alanine in the cytosol. UDP-N-acetylmuramoyl-L-alanine synthetase (EC 6.3.2.8), encoded by murC [WP_004395948_1].
- ATP + D-Glutamate + UDP-N-acetylmuramoyl-L-alanine → ADP + H+ + Phosphate + UDP-N-acetylmuramoyl-L-alanyl-D-glutamate in the cytosol. UDP-N-acetylmuramoyl-L-alanyl-D-glutamate synthetase (EC 6.3.2.9), encoded by murD [WP_004395951_1].
- Meso-2,6-Diaminoheptanedioate + ATP + UDP-N-acetylmuramoyl-L-alanyl-D-glutamate → ADP + H+ + Phosphate + UDP-N-acetylmuramoyl-L-alanyl-D-gamma-glutamyl-meso-2,6-diaminopimelate in the cytosol. UDP-N-acetylmuramoyl-L-alanyl-D-glutamyl-meso-2,6-diaminopimelate synthetase (EC 6.3.2.13), encoded by murE [WP_004395954_1].
- DTTP + D-Glucose 1-phosphate + H+ → DTDPglucose + Diphosphate in the cytosol. Glucose-1-phosphate thymidylyltransferase (EC 2.7.7.24), encoded by rfbA [WP_040905692_1].
- DTDPglucose → DTDP-4-dehydro-6-deoxy-D-glucose + H2O in the cytosol. DTDPglucose 4,6-dehydratase (EC 4.2.1.46), encoded by DYH36_RS00610 [WP_004397436_1] or DYH36_RS00690 [WP_040905676_1].
- DTDP-4-dehydro-6-deoxy-D-glucose → DTDP-4-dehydro-6-deoxy-L-mannose in the cytosol. DTDP-4-dehydrorhamnose 3,5-epimerase (EC 5.1.3.13), no gene assigned.
- DTDP-4-dehydro-6-deoxy-L-mannose + H+ + NADPH → DTDP-L-rhamnose + NADP+ in the cytosol. DTDP-4-dehydrorhamnose reductase (EC 1.1.1.133), no gene assigned.
- D-Glucose 1-phosphate + H+ + UTP → Diphosphate + UDPglucose in the cytosol. UTP-glucose-1-phosphate uridylyltransferase (irreversible) (EC 2.7.7.9), encoded by galU [WP_050782772_1].
- H2O + 2 NAD+ + UDPglucose → 3 H+ + 2 NADH + UDP-D-glucuronate in the cytosol. UDPglucose 6-dehydrogenase (EC 1.1.1.22), encoded by DYH36_RS00695 [WP_004397415_1] or DYH36_RS00545 [WP_040905694_1].
- D-Fructose 6-phosphate + L-Glutamine → D-Glucosamine 6-phosphate + L-Glutamate in the cytosol. Glutamine-fructose-6-phosphate transaminase (EC 2.6.1.16), encoded by glmS [WP_004396035_1].
- D-Glucosamine 1-phosphate ⇌ D-Glucosamine 6-phosphate in the cytosol. Phosphoglucosamine mutase (EC 5.4.2.10), encoded by glmM [WP_004394166_1].
- D-Glutamate ⇌ L-Glutamate in the cytosol. Glutamate racemase (EC 5.1.1.3), encoded by murI [WP_004393957_1].
- H2O + 1D-myo-Inositol 1-phosphate → Myo-Inositol + Phosphate in the cytosol. Myo-inositol 1-phosphatase (EC 3.1.3.25), encoded by suhB [WP_004395850_1].
- H2O + 0.02 Phosphatidylglycerol (Ecoli) → H+ + 0.36 Hexadecanoate (n-C16:0) + 0.07 Hexadecenoate (n-C16:1) + 0.5 Octadecenoate (n-C18:1) + 0.02 Tetradecanoate (n-C14:0) + 0.05 Tetradecenoate (n-C14:1) + 0.02 Acyl-glycerophosphoglycerol (E.coli) in the cytosol. Phospholipase A (phosphatidylglycerol), no gene assigned.
- H2O + 0.02 Acyl-glycerophosphoglycerol (E.coli) → Glycerophosphoglycerol + H+ + 0.36 Hexadecanoate (n-C16:0) + 0.07 Hexadecenoate (n-C16:1) + 0.5 Octadecenoate (n-C18:1) + 0.02 Tetradecanoate (n-C14:0) + 0.05 Tetradecenoate (n-C14:1) in the cytosol. Lysophospholipase L (acyl-glycerophosphoglycerol), encoded by DYH36_RS12300 [WP_040903592_1].
- H2O + Undecaprenyl diphosphate → H+ + Phosphate + Undecaprenyl phosphate in the cytosol. Undecaprenyl-diphosphatase, encoded by DYH36_RS17185 [WP_004394059_1] or DYH36_RS02125 [WP_004396005_1] or WP_050782765.1.
- Undecaprenyl phosphate + Uridine 5''-diphospho-{beta}-4-deoxy-4-amino-L-arabinose → Undecaprenyl phosphate-4-amino-4-deoxy-L-arabinose + UDP in the cytosol. Undecaprenyl phosphate 4-amino-4-deoxy L-arabinose synthase, no gene assigned.
- H2O + Undecaprenyl diphosphate → H+ + Phosphate + Undecaprenyl phosphate in the extracellular space. Undecaprenyl-diphosphatase (periplasm), encoded by DYH36_RS02125 [WP_004396005_1].

Subsystem: Cell Envelope Biosynthesis